Organism: Ziziphus jujuba
Source: PlantRegMap
Method: promoter motif matches that lie in conserved elements or pass the FunTFBS conservation filter

Targets with a functional binding site (FunTFBS) (42):
LOC107423303, LOC107407479, LOC107413583, LOC107404320, LOC107414601, LOC107418470, LOC107411656, LOC107427866, LOC107420803, LOC107431070, LOC107414545, LOC107429789, LOC107423814, LOC107434999, LOC107424844, LOC107405532, LOC107434121, LOC107429147, LOC107429136, LOC107427521, LOC107411533, LOC107406963, LOC107428947, LOC107423079, LOC107417233,
LOC107407631, LOC107404207, LOC107430922, LOC107417770, LOC107429680, LOC107407627, LOC107435219, LOC107432551, LOC107407605, LOC107424170, LOC107411602, LOC107421815, LOC107434052, LOC107428824, LOC107421150, LOC107407485, LOC107403835

Targets with a motif in a conserved element (86):
LOC107404710, LOC107404733, LOC107404938, LOC107406114, LOC107406663, LOC107406676, LOC107406760, LOC107406788, LOC107408857, LOC107409402, LOC107410975, LOC107411135, LOC107411158, LOC107411481, LOC107411655, LOC107412001, LOC107412042, LOC107412254, LOC107412593, LOC107412766, LOC107412927, LOC107413541, LOC107413802, LOC107413964, LOC107414013,
LOC107414014, LOC107415449, LOC107415544, LOC107415930, LOC107415997, LOC107417040, LOC107417346, LOC107417581, LOC107417676, LOC107418391, LOC107418426, LOC107418431, LOC107418483, LOC107418590, LOC107418740, LOC107419222, LOC107419759, LOC107420120, LOC107420132, LOC107420341, LOC107421852, LOC107423751, LOC107424102, LOC107424358, LOC107424376,
LOC107424560, LOC107424746, LOC107425121, LOC107425185, LOC107425783, LOC107425900, LOC107426115, LOC107426117, LOC107426470, LOC107426645, LOC107426883, LOC107427646, LOC107428012, LOC107428372, LOC107429125, LOC107429376, LOC107429634, LOC107429852, LOC107430055, LOC107430212, LOC107430738, LOC107431422, LOC107431721, LOC107431994, LOC107432796,
LOC107432964, LOC107432990, LOC107433122, LOC107433390, LOC107433600, LOC107433881, LOC107433926, LOC107435381, LOC107435430, LOC107435431, LOC107435845

Regulon: LOC107428319 targets
Product: protein indeterminate-domain 5, chloroplastic
